A KEGG organism pathway
Organism: Saccharomonospora xinjiangensis (Prokaryotes > Bacteria > Actinomycetota > Saccharomonospora)
The steps and any description are KEGG's general ones. This genome's genes are matched to them by orthology.

Genes:
  EYD13_02375: preprotein translocase subunit SecY [K03076]
  EYD13_02100: preprotein translocase subunit SecE [K03073]
  EYD13_09060: preprotein translocase subunit SecG [K03075]
  EYD13_08605: preprotein translocase subunit SecD [K03072]
  EYD13_08610: preprotein translocase subunit SecF [K03074]
  EYD13_08600: preprotein translocase subunit YajC [K03210]
  yidC (EYD13_22010): Membrane protein insertase YidC [K03217]
  EYD13_04055: preprotein translocase subunit SecA [K03070; EC 7.4.2.8]
  EYD13_17145: preprotein translocase subunit SecA [K03070; EC 7.4.2.8]
  ffh (EYD13_05290): Signal recognition particle protein [K03106; EC 3.6.5.4]
  ffs (EYD13_20290): Bacterial small signal recognition particle RNA [K01983]
  ftsY (EYD13_05235): Signal recognition particle receptor FtsY [K03110]
  arsA1 (EYD13_06995): Arsenical pump-driving ATPase [K01551; EC 7.3.2.7, 7.3.-.-]
  arsA2 (EYD13_13865): Arsenical pump-driving ATPase [K01551; EC 7.3.2.7, 7.3.-.-]
  tatA (EYD13_12235): Sec-independent protein translocase protein TatA [K03116]
  tatB (EYD13_03615): Sec-independent protein translocase protein TatB [K03117]
  tatC (EYD13_12230): Sec-independent protein translocase protein TatC [K03118]
  lepB (EYD13_05335): Signal peptidase I [K03100; EC 3.4.21.89]
  lspA (EYD13_14950): Lipoprotein signal peptidase [K03101; EC 3.4.23.36]

This pathway is Protein export - Saccharomonospora xinjiangensis.
KEGG pathway sacc03060
Class: Genetic Information Processing > Folding, sorting and degradation
